Pyridoxal 5'-phosphate salvage in Vreelandella sulfidaeris

Class: Cofactor metabolism. Proteins placed by automatic annotation (unreviewed entries).

Sub-pathway: pyridoxal 5'-phosphate from pyridoxine 5'-phosphate
Step 1 of 1: pyridoxal 5'-phosphate synthase (EC 1.4.3.5). Genes: pdxH (DQ400_00340, A0A365TSZ3)
  pyridoxine 5'-phosphate + O2 = pyridoxal 5'-phosphate + H2O2 [RHEA:15149]
  pyridoxamine 5'-phosphate + O2 + H2O = pyridoxal 5'-phosphate + H2O2 + NH4(+) [RHEA:15817]
